Ligand: Cd47
Organism: Rattus norvegicus
Protein name: Leukocyte surface antigen CD47

Receptors in cell-cell communication lists:
- Sirpa (Tyrosine-protein phosphatase non-receptor type substrate 1): listed by ConnectomeDB2025; inferred from the human pair; PMID 10572074
- Thbs1: listed by ConnectomeDB2025; inferred from the human pair; PMID 32948210